Carbohydrate-active enzymes of one genome, by CAZy family (locus or protein name [GenBank protein]).
Glycoside Hydrolases (GH) in 14 proteins; GlycosylTransferases (GT) in 22 proteins; Polysaccharide Lyases (PL) in 1 proteins; Carbohydrate Esterases (CE) in 2 proteins; Carbohydrate-Binding Modules (CBM) in 6 proteins

GH1
  CGP98_00249 (BglA) [AXJ57753.1]
  CGP98_02192 (LacG) [AXJ59610.1]
GH13
  CGP98_01490 (MalL) [AXJ58963.1]
  CGP98_00443 (TreA) [AXJ57937.1]
GH23
  CGP98_02661 (IaP) [AXJ60074.1]
GH32
  CGP98_02037 (ScrB) [AXJ59465.1]
GH73
  CGP98_02647 [AXJ60060.1]
  CGP98_00968 (Atl_1) [AXJ58449.1]
  CGP98_02305 (Atl_3) [AXJ59720.1]
  CGP98_01744 (Atl_2) [AXJ59213.1]
GH170
  CGP98_00180 [AXJ57684.1]
GHnc
  CGP98_02574 (IsaA) [AXJ59987.1]
  CGP98_01422 [AXJ58895.1]
  CGP98_02093 (SceD) [AXJ59519.1]
GT2
  CGP98_02567 (CrtQ) [AXJ59980.1]
  CGP98_00686 (CsbB) [AXJ58171.1]
  CGP98_00241 (EpsJ) [AXJ57745.1]
  CGP98_02686 (IcaA) [AXJ60099.1]
  CGP98_00622 (TagX) [AXJ58107.1]
GT4
  CGP98_00151 [AXJ57655.1]
  CGP98_02651 (Gtf1) [AXJ60064.1]
  CGP98_00541 (Tage_2) [AXJ58026.1]
  CGP98_01378 (PimB) [AXJ58851.1]
  CGP98_00540 (Tage_1) [AXJ58025.1]
  CGP98_00148 [AXJ57652.1]
  CGP98_00951 (Tage_3) [AXJ58432.1]
  CGP98_00119 (EpsD) [AXJ57623.1]
GT8
  CGP98_02650 (Gtf2) [AXJ60063.1]
GT26
  CGP98_00618 (TagA) [AXJ58103.1]
GT28
  CGP98_01337 (MurG) [AXJ58813.1]
  CGP98_00930 (UgtP) [AXJ58413.1]
GT51
  CGP98_01882 (MgT) [AXJ59310.1]
  CGP98_01699 (MrcA) [AXJ59170.1]
  CGP98_01370 (PonA) [AXJ58843.1]
GT119
  CGP98_01026 (FtsW) [AXJ58505.1]
  CGP98_02082 (RodA) [AXJ59508.1]
PL8
  CGP98_02205 [AXJ59623.1]
CE4
  CGP98_02688 (IcaB) [AXJ60101.1]
CE9
  CGP98_00682 (NagA) [AXJ58167.1]
CBM50
  CGP98_00100 (SpA) [AXJ57604.1]
  CGP98_01399 (EbpS) [AXJ58872.1]
  CGP98_00736 (Ssaa_1) [AXJ58221.1]
  CGP98_01159 (Lytn_1) [AXJ58637.1]
CBM50+CBM50
  CGP98_00646 (Sle1_2) [AXJ58131.1]
CBM50+CBM50+CBM50
  CGP98_00431 (Sle1_1) [AXJ57928.1]

The entry described above is Staphylococcus aureus 165.